# Secondary bile acid biosynthesis - Mycobacterium mantenii
KEGG pathway mman00121
Organism: Mycobacterium mantenii (Prokaryotes > Bacteria > Actinomycetota > Mycobacterium)
The steps and any description are KEGG's general ones. This genome's genes are matched to them by orthology.
Class: Metabolism > Lipid metabolism

[Genes]
  MMAN_15090: putative short chain dehydrogenase/reductase [K00076; EC 1.1.1.159]
  MMAN_52540: oxidoreductase [K00076; EC 1.1.1.159]
  MMAN_56040: hypothetical protein [K00076; EC 1.1.1.159]
  MMAN_24730: putative acid-CoA ligase [K15868; EC 6.2.1.7]
  MMAN_36630: AMP-dependent synthetase [K15868; EC 6.2.1.7]
